A KEGG organism pathway
Organism: Pseudomonas asiatica (Prokaryotes > Bacteria > other Gammaproteobacteria > Pseudomonas)
Projected from a reference pathway through KEGG orthologs, so not all of it need apply to this organism.
Only part of this genome's gene assignments is listed here.

[Reaction sequence 1 (genes listed for only part of it)]
1) Lycopene => gamma-Carotene. Reaction R05341.
2) gamma-Carotene => beta-Carotene. Reaction R03824.
3) beta-Carotene => beta-Cryptoxanthin. beta-Carotene + 2 Reduced ferredoxin + H+ + Oxygen <=> beta-Cryptoxanthin + 2 Oxidized ferredoxin + H2O (R07558, EC 1.14.15.24). Catalysed by beta-carotene 3-hydroxylase: LG197_19230.
4) beta-Cryptoxanthin => Zeaxanthin. beta-Cryptoxanthin + 2 Reduced ferredoxin + H+ + Oxygen <=> Zeaxanthin + 2 Oxidized ferredoxin + H2O (R07559, EC 1.14.15.24). Catalysed by beta-carotene 3-hydroxylase: LG197_19230.

[Further reactions]
* alpha-Carotene => Zeinoxanthin. alpha-Carotene + 2 Reduced ferredoxin + H+ + Oxygen <=> Zeinoxanthin + 2 Oxidized ferredoxin + H2O (R07530, EC 1.14.15.24). Catalysed by beta-carotene 3-hydroxylase: LG197_19230.
* Canthaxanthin => Phoenicoxanthin. Canthaxanthin + 2 Reduced ferredoxin + H+ + Oxygen <=> Phoenicoxanthin + 2 Oxidized ferredoxin + H2O (R07568, EC 1.14.15.24). Catalysed by beta-carotene 3-hydroxylase: LG197_19230.
* Phoenicoxanthin => Astaxanthin. Phoenicoxanthin + 2 Reduced ferredoxin + H+ + Oxygen <=> Astaxanthin + 2 Oxidized ferredoxin + H2O (R07572, EC 1.14.15.24). Catalysed by beta-carotene 3-hydroxylase: LG197_19230.
* alpha-Cryptoxanthin => Lutein. alpha-Cryptoxanthin + 2 Reduced ferredoxin + H+ + Oxygen <=> Lutein + 2 Oxidized ferredoxin + H2O (R07851, EC 1.14.15.24). Catalysed by beta-carotene 3-hydroxylase: LG197_19230.
* Echinenone => 3'-Hydroxyechinenone. Echinenone + 2 Reduced ferredoxin + H+ + Oxygen <=> 3'-Hydroxyechinenone + 2 Oxidized ferredoxin + H2O (R07561, EC 1.14.15.24). Catalysed by beta-carotene 3-hydroxylase: LG197_19230.
* 3'-Hydroxyechinenone => Adonixanthin. 3'-Hydroxyechinenone + 2 Reduced ferredoxin + H+ + Oxygen <=> Adonixanthin + 2 Oxidized ferredoxin + H2O (R07569, EC 1.14.15.24). Catalysed by beta-carotene 3-hydroxylase: LG197_19230.
* Echinenone => 3-Hydroxyechinenone. Echinenone + 2 Reduced ferredoxin + H+ + Oxygen <=> 3-Hydroxyechinenone + 2 Oxidized ferredoxin + H2O (R07562, EC 1.14.15.24). Catalysed by beta-carotene 3-hydroxylase: LG197_19230.
* 3-Hydroxyechinenone => Adonixanthin. 3-Hydroxyechinenone + 2 Reduced ferredoxin + H+ + Oxygen <=> Adonixanthin + 2 Oxidized ferredoxin + H2O (R07570, EC 1.14.15.24). Catalysed by beta-carotene 3-hydroxylase: LG197_19230.

This pathway is Carotenoid biosynthesis - Pseudomonas asiatica.
KEGG pathway pasi00906
Class: Metabolism > Metabolism of terpenoids and polyketides
